Organism: Phaetusa simplex. Proteins placed by automatic annotation (unreviewed entries).

Sub-pathway: S-adenosyl-L-methionine from L-methionine
Step 1 of 1: methionine adenosyltransferase (EC 2.5.1.6). Genes: Mat1a (PHASIM_R00709, A0A7L4AXS2)
  L-methionine + ATP + H2O = S-adenosyl-L-methionine + phosphate + diphosphate [RHEA:21080]

Not placed at a step:
Other members. Genes: Mat2b (PHASIM_R06809, A0A7L4AV19)

Pathway: S-adenosyl-L-methionine biosynthesis (amino-acid biosynthesis) in Phaetusa simplex.
